Organism: Marine Group I thaumarchaeote SCGC AAA799-P11. Proteins placed by automatic annotation (unreviewed entries).

Sub-pathway: isopentenyl diphosphate from (R)-mevalonate
Step 1 of 3: mevalonate kinase (EC 2.7.1.36). Genes: mvk (AAA799P11_00893, A0A087RZP3)
  (R)-mevalonate + ATP = (R)-5-phosphomevalonate + ADP + H(+) [RHEA:17065]

Pathway: isopentenyl diphosphate biosynthesis via mevalonate pathway (isoprenoid biosynthesis) in Marine Group I thaumarchaeote SCGC AAA799-P11.
